L-lysine degradation via saccharopine pathway in Salmonella bongori serovar 66:z41:- str. SA19983605

Class: Amino-acid degradation. Proteins placed by automatic annotation (unreviewed entries).

Sub-pathway: glutaryl-CoA from L-lysine
Step 6 of 6: dihydrolipoyllysine-residue succinyltransferase (EC 2.3.1.61). Genes: LFZ56_15030 (A0A248KB14)
  N(6)-[(R)-dihydrolipoyl]-L-lysyl-[protein] + succinyl-CoA = N(6)-[(R)-S(8)-succinyldihydrolipoyl]-L-lysyl-[protein] + CoA [RHEA:15213]
